Glycolysis in Salisediminibacterium halotolerans

Class: Carbohydrate degradation. Proteins placed by automatic annotation (unreviewed entries).

Sub-pathway: D-glyceraldehyde 3-phosphate and glycerone phosphate from D-glucose
Step 2 of 4: glucose-6-phosphate isomerase (EC 5.3.1.9). Genes: pgi (SAMN05444126_1169, A0A1H9UV07)
  alpha-D-glucose 6-phosphate = beta-D-fructose 6-phosphate [RHEA:11816]
Step 3 of 4: 6-phosphofructokinase (EC 2.7.1.11). Genes: pfkA (SAMN05444126_1188, A0A1H9V5A8), pfkA (SAMN05444126_13312, A0A1H9WE09)
  beta-D-fructose 6-phosphate + ATP = beta-D-fructose 1,6-bisphosphate + ADP + H(+) [RHEA:16109]
Step 4 of 4: fructose-bisphosphate aldolase (EC 4.1.2.13). Genes: fda (SAMN05444126_10878, A0A1H9T0N5)
  beta-D-fructose 1,6-bisphosphate = D-glyceraldehyde 3-phosphate + dihydroxyacetone phosphate [RHEA:14729]

Sub-pathway: D-glyceraldehyde 3-phosphate from glycerone phosphate
Step 1 of 1: triose-phosphate isomerase (EC 5.3.1.1). Genes: tpiA (SAMN05444126_1454, A0A1H9WRX2)
  D-glyceraldehyde 3-phosphate = dihydroxyacetone phosphate [RHEA:18585]

Sub-pathway: pyruvate from D-glyceraldehyde 3-phosphate
Step 2 of 5: phosphoglycerate kinase (EC 2.7.2.3). Genes: pgk (SAMN05444126_1455, A0A1H9WSJ2)
  (2R)-3-phosphoglycerate + ATP = (2R)-3-phospho-glyceroyl phosphate + ADP [RHEA:14801]
Step 3 of 5: phosphoglycerate mutase (2,3-diphosphoglycerate-dependent) (EC 5.4.2.11); phosphoglycerate mutase (2,3-diphosphoglycerate-independent) (EC 5.4.2.12). Genes: gpmI (SAMN05444126_1453, A0A1H9WRR1)
  (2R)-2-phosphoglycerate = (2R)-3-phosphoglycerate [RHEA:15901]
Step 4 of 5: phosphopyruvate hydratase (EC 4.2.1.11). Genes: eno (SAMN05444126_1452, A0A1H9WRR6)
  (2R)-2-phosphoglycerate = phosphoenolpyruvate + H2O [RHEA:10164]
Step 5 of 5: pyruvate kinase (EC 2.7.1.40). Genes: SAMN05444126_1187 (A0A1H9V5M6)
  pyruvate + ATP = phosphoenolpyruvate + ADP + H(+) [RHEA:18157]
